RNA polymerase in Methanohalobium evestigatum Z-7303

Genome GCF_000196655.1 (Euryarchaeota); 10 of 16 orthologous groups present.

- RpoA, DNA-directed RNA polymerase, alpha subunit/40 kD subunit (COG0202): METEV_RS04095 (WP_013194293.1, 265 aa)
- RpoB, DNA-directed RNA polymerase, beta subunit/140 kD subunit (COG0085): METEV_RS03865 (WP_013194250.1, 604 aa), METEV_RS03870 (WP_013194251.1, 538 aa)
- RpoC, DNA-directed RNA polymerase, beta' subunit/160 kD subunit (COG0086): METEV_RS03855 (WP_013194248.1, 388 aa), METEV_RS03860 (WP_013194249.1, 881 aa)
- RpoF, DNA-directed RNA polymerase, subunit F (COG1460): METEV_RS08130 (WP_013195038.1, 117 aa)
- RpoZ, DNA-directed RNA polymerase, subunit K/omega (COG1758): METEV_RS01590 (WP_013193813.1, 65 aa)
- RPB5, DNA-directed RNA polymerase, subunit H, RpoH/RPB5 (COG2012): METEV_RS03875 (WP_013194252.1, 78 aa)
- RPB7, DNA-directed RNA polymerase, subunit E'/Rpb7 (COG1095): METEV_RS02840 (WP_013194047.1, 188 aa)
- RPB9, DNA-directed RNA polymerase, subunit M/Transcription elongation factor TFIIS (COG1594): METEV_RS05575 (WP_013194572.1, 103 aa)
- RPB11, DNA-directed RNA polymerase, subunit L/RPAC2 (COG1761): METEV_RS06760 (WP_013194780.1, 93 aa)
- RPC10, DNA-directed RNA polymerase, subunit RPC12/RpoP, contains C4-type Zn-finger (COG1996): METEV_RS11945 (WP_013194072.1, 45 aa)
Not found in this genome: RpoD (COG0568), RpoE (COG1595), RpoE (COG3343), RpoEps (COG5503), RpoN (COG1508), FliA (COG1191)
